MapMan bin: Multi-process regulation > phosphatidylinositol and inositol phosphate system > degradation > phosphatidylinositol 3-phosphate phosphatase (MTM)
Species: Beta vulgaris
Database: MapMan bin assignment (PLAZA 5.0)
Identifier: 27.5.2.6
Parent bin: Multi-process regulation > phosphatidylinositol and inositol phosphate system > degradation

Genes assigned to this bin (1):
- EL10Ac4g08605
